# Vitamin B6 metabolism - Bifidobacterium lemurum
KEGG pathway blem00750
Organism: Bifidobacterium lemurum (Prokaryotes > Bacteria > Actinomycetota > Bifidobacterium)
Derived from the reference map by orthology, which does not show that the pathway is active here.
Class: Metabolism > Metabolism of cofactors and vitamins

[Reactions]
  2-Oxo-3-hydroxy-4-phosphobutanoate <=> O-Phospho-4-hydroxy-L-threonine. O-Phospho-4-hydroxy-L-threonine + 2-Oxoglutarate <=> 2-Oxo-3-hydroxy-4-phosphobutanoate + L-Glutamate (R05085, EC 2.6.1.52). Catalysed by phosphoserine aminotransferase: BL8807_06730.
  D-Ribose 5-phosphate + D-Glyceraldehyde 3-phosphate + L-Glutamine => Pyridoxal phosphate. D-Ribose 5-phosphate + D-Glyceraldehyde 3-phosphate + L-Glutamine <=> Pyridoxal phosphate + L-Glutamate + 3 H2O + Orthophosphate (R10089, EC 4.3.3.6). Catalysed by pyridoxal 5'-phosphate synthase pdxS subunit: pdxS (BL8807_02145); pyridoxal 5'-phosphate synthase pdxT subunit: pdxT (BL8807_02140).
  O-Phospho-4-hydroxy-L-threonine => 4-Hydroxy-L-threonine. O-Phospho-4-hydroxy-L-threonine + H2O <=> 4-Hydroxy-L-threonine + Orthophosphate (R05086, EC 4.2.3.1). Catalysed by threonine synthase: BL8807_08100.
  Pyridoxine <=> Pyridoxal. Pyridoxine + NADP+ <=> Pyridoxal + NADPH + H+ (R01708, EC 1.1.1.65). Catalysed by pyridoxine 4-dehydrogenase: BL8807_02490.
  Pyridoxal => Pyridoxal phosphate. ATP + Pyridoxal <=> ADP + Pyridoxal phosphate (R00174, EC 2.7.1.35). Catalysed by pyridoxine kinase: BL8807_10725.
  Pyridoxine => Pyridoxine phosphate. ATP + Pyridoxine <=> ADP + Pyridoxine phosphate (R01909, EC 2.7.1.35). Catalysed by pyridoxine kinase: BL8807_10725.
  Pyridoxamine => Pyridoxamine phosphate. ATP + Pyridoxamine <=> ADP + Pyridoxamine phosphate (R02493, EC 2.7.1.35). Catalysed by pyridoxine kinase: BL8807_10725.

[Modules complete in this genome]
  Pyridoxal phosphate biosynthesis, R5P + glyceraldehyde-3P + glutamine => pyridoxal-P (M00916)
